Tnfrsf8
Organism: Rattus norvegicus
Protein name: Tumor necrosis factor receptor superfamily member 8

Ligands in cell-cell communication lists:
- Tnfsf8: listed by ConnectomeDB2025; inferred from the human pair; PMID 11754357, 8391931